Organism: Manihot esculenta
Source: MapMan bin assignment (MapMan store resource 540)

Component (1):
- LOC110622086 (uridine nucleosidase 1)

Component (1):
LOC110615261

MapMan bin: Nucleotide metabolism > purines > catabolism > NSH1-NSH2 nucleoside hydrolase heterodimer
Identifier: 6.1.5.3
Parent bin: Nucleotide metabolism > purines > catabolism
Child terms with annotated genes: Nucleotide metabolism > purines > catabolism > NSH1-NSH2 nucleoside hydrolase heterodimer > component NSH1 (1); Nucleotide metabolism > purines > catabolism > NSH1-NSH2 nucleoside hydrolase heterodimer > component NSH2 (1)
